Fatty acid biosynthesis - Phosphitispora sp. TUW77
KEGG pathway phos00061
Organism: Phosphitispora sp. TUW77 (Prokaryotes > Bacteria > Clostridia > Phosphitispora)
Derived from the reference map by orthology, which does not show that the pathway is active here.
Only part of this genome's gene assignments is listed here.
Class: Metabolism > Lipid metabolism

Fatty acid biosynthesis, elongation (module M00083, complete in this genome)
1. Acetyl-[acyl-carrier protein] + Malonyl-[acyl-carrier protein] => Acetoacetyl-[acp]. Acetyl-[acyl-carrier protein] + Malonyl-[acyl-carrier protein] <=> Acetoacetyl-[acp] + CO2 + Acyl-carrier protein (R04355, EC 2.3.1.179). Catalysed by 3-oxoacyl-[acyl-carrier-protein] synthase II: fabF (ABFY19_07775).
2. Acetoacetyl-[acp] <=> (3R)-3-Hydroxybutanoyl-[acyl-carrier protein]. (3R)-3-Hydroxybutanoyl-[acyl-carrier protein] + NADP+ <=> Acetoacetyl-[acp] + NADPH + H+ (R04533, EC 1.1.1.100). Catalysed by 3-oxoacyl-[acyl-carrier protein] reductase: fabG (ABFY19_07790).
3. (3R)-3-Hydroxybutanoyl-[acyl-carrier protein] <=> But-2-enoyl-[acyl-carrier protein]. (3R)-3-Hydroxybutanoyl-[acyl-carrier protein] <=> But-2-enoyl-[acyl-carrier protein] + H2O (R04428, EC 4.2.1.59). Catalysed by 3-hydroxyacyl-[acyl-carrier-protein] dehydratase: fabZ (ABFY19_12845).
4. But-2-enoyl-[acyl-carrier protein] <=> Butyryl-[acp]. Reaction R04429 or R04430.
5. Butyryl-[acp] + Malonyl-[acyl-carrier protein] => 3-Oxohexanoyl-[acp]. Butyryl-[acp] + Malonyl-[acyl-carrier protein] <=> 3-Oxohexanoyl-[acp] + CO2 + Acyl-carrier protein (R04952, EC 2.3.1.179). Catalysed by 3-oxoacyl-[acyl-carrier-protein] synthase II: fabF.
6. 3-Oxohexanoyl-[acp] <=> (3R)-3-Hydroxyhexanoyl-[acyl-carrier protein]. (3R)-3-Hydroxyhexanoyl-[acyl-carrier protein] + NADP+ <=> 3-Oxohexanoyl-[acp] + NADPH + H+ (R04953, EC 1.1.1.100). Catalysed by 3-oxoacyl-[acyl-carrier protein] reductase: fabG.
7. (3R)-3-Hydroxyhexanoyl-[acyl-carrier protein] <=> trans-Hex-2-enoyl-[acp]. (3R)-3-Hydroxyhexanoyl-[acyl-carrier protein] <=> trans-Hex-2-enoyl-[acp] + H2O (R04954, EC 4.2.1.59). Catalysed by 3-hydroxyacyl-[acyl-carrier-protein] dehydratase: fabZ.
8. trans-Hex-2-enoyl-[acp] <=> Hexanoyl-[acp]. Reaction R04955 or R04956.
9. Hexanoyl-[acp] + Malonyl-[acyl-carrier protein] => 3-Oxooctanoyl-[acp]. Hexanoyl-[acp] + Malonyl-[acyl-carrier protein] <=> 3-Oxooctanoyl-[acp] + CO2 + Acyl-carrier protein (R04957, EC 2.3.1.179). Catalysed by 3-oxoacyl-[acyl-carrier-protein] synthase II: fabF.
10. 3-Oxooctanoyl-[acp] <=> (3R)-3-Hydroxyoctanoyl-[acyl-carrier protein]. (3R)-3-Hydroxyoctanoyl-[acyl-carrier protein] + NADP+ <=> 3-Oxooctanoyl-[acp] + NADPH + H+ (R04536, EC 1.1.1.100). Catalysed by 3-oxoacyl-[acyl-carrier protein] reductase: fabG.
11. (3R)-3-Hydroxyoctanoyl-[acyl-carrier protein] <=> trans-Oct-2-enoyl-[acp]. (3R)-3-Hydroxyoctanoyl-[acyl-carrier protein] <=> trans-Oct-2-enoyl-[acp] + H2O (R04537, EC 4.2.1.59). Catalysed by 3-hydroxyacyl-[acyl-carrier-protein] dehydratase: fabZ.
12. trans-Oct-2-enoyl-[acp] <=> Octanoyl-[acp]. Reaction R04958 or R04959.
13. Octanoyl-[acp] + Malonyl-[acyl-carrier protein] => 3-Oxodecanoyl-[acp]. Octanoyl-[acp] + Malonyl-[acyl-carrier protein] <=> 3-Oxodecanoyl-[acp] + CO2 + Acyl-carrier protein (R04960, EC 2.3.1.179). Catalysed by 3-oxoacyl-[acyl-carrier-protein] synthase II: fabF.
14. 3-Oxodecanoyl-[acp] <=> (3R)-3-Hydroxydecanoyl-[acyl-carrier protein]. (3R)-3-Hydroxydecanoyl-[acyl-carrier protein] + NADP+ <=> 3-Oxodecanoyl-[acp] + NADPH (R04534, EC 1.1.1.100). Catalysed by 3-oxoacyl-[acyl-carrier protein] reductase: fabG.
15. (3R)-3-Hydroxydecanoyl-[acyl-carrier protein] <=> trans-Dec-2-enoyl-[acp]. (3R)-3-Hydroxydecanoyl-[acyl-carrier protein] <=> trans-Dec-2-enoyl-[acp] + H2O (R04535, EC 4.2.1.59). Catalysed by 3-hydroxyacyl-[acyl-carrier-protein] dehydratase: fabZ.
16. trans-Dec-2-enoyl-[acp] <=> Decanoyl-[acp]. Reaction R04961 or R04962.
17. Decanoyl-[acp] + Malonyl-[acyl-carrier protein] => 3-Oxododecanoyl-[acp]. Decanoyl-[acp] + Malonyl-[acyl-carrier protein] <=> 3-Oxododecanoyl-[acp] + CO2 + Acyl-carrier protein (R04963, EC 2.3.1.179). Catalysed by 3-oxoacyl-[acyl-carrier-protein] synthase II: fabF.
18. 3-Oxododecanoyl-[acp] <=> (3R)-3-Hydroxydodecanoyl-[acyl-carrier protein]. (3R)-3-Hydroxydodecanoyl-[acyl-carrier protein] + NADP+ <=> 3-Oxododecanoyl-[acp] + NADPH + H+ (R04964, EC 1.1.1.100). Catalysed by 3-oxoacyl-[acyl-carrier protein] reductase: fabG.
19. (3R)-3-Hydroxydodecanoyl-[acyl-carrier protein] <=> trans-Dodec-2-enoyl-[acp]. (3R)-3-Hydroxydodecanoyl-[acyl-carrier protein] <=> trans-Dodec-2-enoyl-[acp] + H2O (R04965, EC 4.2.1.59). Catalysed by 3-hydroxyacyl-[acyl-carrier-protein] dehydratase: fabZ.
20. trans-Dodec-2-enoyl-[acp] <=> Dodecanoyl-[acyl-carrier protein]. Reaction R04724 or R04725.
21. Dodecanoyl-[acyl-carrier protein] + Malonyl-[acyl-carrier protein] => 3-Oxotetradecanoyl-[acp]. Dodecanoyl-[acyl-carrier protein] + Malonyl-[acyl-carrier protein] <=> 3-Oxotetradecanoyl-[acp] + CO2 + Acyl-carrier protein (R04726, EC 2.3.1.179). Catalysed by 3-oxoacyl-[acyl-carrier-protein] synthase II: fabF.
22. 3-Oxotetradecanoyl-[acp] <=> (3R)-3-Hydroxytetradecanoyl-[acyl-carrier protein]. (3R)-3-Hydroxytetradecanoyl-[acyl-carrier protein] + NADP+ <=> 3-Oxotetradecanoyl-[acp] + NADPH + H+ (R04566, EC 1.1.1.100). Catalysed by 3-oxoacyl-[acyl-carrier protein] reductase: fabG.
23. (3R)-3-Hydroxytetradecanoyl-[acyl-carrier protein] <=> trans-Tetradec-2-enoyl-[acp]. (3R)-3-Hydroxytetradecanoyl-[acyl-carrier protein] <=> trans-Tetradec-2-enoyl-[acp] + H2O (R04568, EC 4.2.1.59). Catalysed by 3-hydroxyacyl-[acyl-carrier-protein] dehydratase: fabZ.
24. trans-Tetradec-2-enoyl-[acp] <=> Tetradecanoyl-[acp]. Reaction R04966 or R04967.
25. Tetradecanoyl-[acp] + Malonyl-[acyl-carrier protein] => 3-Oxohexadecanoyl-[acp]. Tetradecanoyl-[acp] + Malonyl-[acyl-carrier protein] <=> 3-Oxohexadecanoyl-[acp] + CO2 + Acyl-carrier protein (R04968, EC 2.3.1.179). Catalysed by 3-oxoacyl-[acyl-carrier-protein] synthase II: fabF.
26. 3-Oxohexadecanoyl-[acp] <=> (3R)-3-Hydroxypalmitoyl-[acyl-carrier protein]. (3R)-3-Hydroxypalmitoyl-[acyl-carrier protein] + NADP+ <=> 3-Oxohexadecanoyl-[acp] + NADPH + H+ (R04543, EC 1.1.1.100). Catalysed by 3-oxoacyl-[acyl-carrier protein] reductase: fabG.
27. (3R)-3-Hydroxypalmitoyl-[acyl-carrier protein] <=> trans-Hexadec-2-enoyl-[acp]. (3R)-3-Hydroxypalmitoyl-[acyl-carrier protein] <=> trans-Hexadec-2-enoyl-[acp] + H2O (R04544, EC 4.2.1.59). Catalysed by 3-hydroxyacyl-[acyl-carrier-protein] dehydratase: fabZ.
28. trans-Hexadec-2-enoyl-[acp] <=> Hexadecanoyl-[acp]. Reaction R04969 or R04970.

Further reactions
* Acetyl-CoA <=> Malonyl-CoA. ATP + Acetyl-CoA + HCO3- <=> ADP + Orthophosphate + Malonyl-CoA (R00742, EC 6.4.1.2). Catalysed by acetyl-CoA carboxylase, biotin carboxylase subunit: accC (ABFY19_06045); acetyl-CoA carboxylase carboxyl transferase subunit beta: accD (ABFY19_04555).
* Malonyl-CoA => Malonyl-[acyl-carrier protein]. Malonyl-CoA + Acyl-carrier protein <=> CoA + Malonyl-[acyl-carrier protein] (R01626, EC 2.3.1.39). Catalysed by [acyl-carrier-protein] S-malonyltransferase: fabD (ABFY19_07795).
* Acyl-[acyl-carrier protein] + Malonyl-[acyl-carrier protein] => 3-Oxoacyl-[acyl-carrier protein]. Acyl-[acyl-carrier protein] + Malonyl-[acyl-carrier protein] <=> 3-Oxoacyl-[acyl-carrier protein] + CO2 + Acyl-carrier protein (R02768, EC 2.3.1.179). Catalysed by 3-oxoacyl-[acyl-carrier-protein] synthase II: fabF.
* 3-Oxoacyl-[acyl-carrier protein] <=> (3R)-3-Hydroxyacyl-[acyl-carrier protein]. (3R)-3-Hydroxyacyl-[acyl-carrier protein] + NADP+ <=> 3-Oxoacyl-[acyl-carrier protein] + NADPH + H+ (R02767, EC 1.1.1.100). Catalysed by 3-oxoacyl-[acyl-carrier protein] reductase: fabG.
* (3R)-3-Hydroxyacyl-[acyl-carrier protein] <=> trans-2,3-Dehydroacyl-[acyl-carrier protein]. (3R)-3-Hydroxyacyl-[acyl-carrier protein] <=> trans-2,3-Dehydroacyl-[acyl-carrier protein] + H2O (R10208, EC 4.2.1.59). Catalysed by 3-hydroxyacyl-[acyl-carrier-protein] dehydratase: fabZ.
* Hexadecanoyl-[acp] + Malonyl-[acyl-carrier protein] => 3-Oxostearoyl-[acp]. Hexadecanoyl-[acp] + Malonyl-[acyl-carrier protein] <=> 3-Oxostearoyl-[acp] + Acyl-carrier protein + CO2 (R07762, EC 2.3.1.179). Catalysed by 3-oxoacyl-[acyl-carrier-protein] synthase II: fabF.
* 3-Oxostearoyl-[acp] <=> (3R)-3-Hydroxyoctadecanoyl-[acyl-carrier protein]. 3-Oxostearoyl-[acp] + NADPH + H+ <=> (3R)-3-Hydroxyoctadecanoyl-[acyl-carrier protein] + NADP+ (R07763, EC 1.1.1.100). Catalysed by 3-oxoacyl-[acyl-carrier protein] reductase: fabG.
* (3R)-3-Hydroxyoctadecanoyl-[acyl-carrier protein] <=> (2E)-Octadecenoyl-[acp]. (3R)-3-Hydroxyoctadecanoyl-[acyl-carrier protein] <=> (2E)-Octadecenoyl-[acp] + H2O (R07764, EC 2.3.1.-, 4.2.1.-). Catalysed by 3-hydroxyacyl-[acyl-carrier-protein] dehydratase: fabZ.

Modules complete in this genome
* Fatty acid biosynthesis, elongation (M00083)
